Lipoprotein biosynthesis (signal peptide cleavage) in Capnocytophaga endodontalis

Class: Protein modification. Proteins placed by automatic annotation (unreviewed entries).

Other members. Genes: lspA (CBG49_08535, A0A1Z4BPF6)
